# Aminobenzoate degradation - Vreelandella sp. SM1641
KEGG pathway vrs00627
Organism: Vreelandella sp. SM1641 (Prokaryotes > Bacteria > other Gammaproteobacteria > Vreelandella)
The steps and any description are KEGG's general ones. This genome's genes are matched to them by orthology.
Class: Metabolism > Xenobiotics biodegradation and metabolism

Reactions
- Anthranilate => Anthraniloyl-CoA. ATP + Anthranilate + CoA <=> AMP + Diphosphate + Anthraniloyl-CoA (R00982, EC 6.2.1.32). Catalysed by 2-aminobenzoate-CoA ligase: V8F66_17360.
- Anthraniloyl-CoA => 2-Amino-5-oxocyclohex-1-enecarbonyl-CoA. Anthraniloyl-CoA + Oxygen + 2 NADH + 2 H+ <=> 2-Amino-5-oxocyclohex-1-enecarbonyl-CoA + H2O + 2 NAD+ (R03998, EC 1.14.13.40). Catalysed by anthraniloyl-CoA monooxygenase: V8F66_17335.
- Anthraniloyl-CoA => 2-Amino-5-oxocyclohex-1-enecarbonyl-CoA. Anthraniloyl-CoA + Oxygen + 2 NADPH + 2 H+ <=> 2-Amino-5-oxocyclohex-1-enecarbonyl-CoA + H2O + 2 NADP+ (R03999, EC 1.14.13.40). Catalysed by anthraniloyl-CoA monooxygenase: V8F66_17335.
- Benzoyl phosphate => Benzoate. Benzoyl phosphate + H2O <=> Benzoate + Orthophosphate (R01421, EC 3.6.1.7). Catalysed by acylphosphatase: V8F66_10635.
- 4-Hydroxy-3-methoxy-benzaldehyde => Vanillate. 4-Hydroxy-3-methoxy-benzaldehyde + NAD+ + H2O <=> Vanillate + NADH + H+ (R05699, EC 1.2.1.67). Catalysed by vanillin dehydrogenase: V8F66_21245.
- 4-Hydroxybenzaldehyde => 4-Hydroxybenzoate. 4-Hydroxybenzaldehyde + NAD+ + H2O <=> 4-Hydroxybenzoate + NADH + H+ (R01293, EC 1.2.1.28). Catalysed by benzaldehyde dehydrogenase (NAD): V8F66_20725.
- (S)-4-Hydroxymandelate => 4-Hydroxyphenylglyoxylate. (S)-4-Hydroxymandelate + Acceptor <=> 4-Hydroxyphenylglyoxylate + Reduced acceptor (R04160, EC 1.1.99.31). Catalysed by (S)-mandelate dehydrogenase: V8F66_07235, V8F66_20750.
- 4-Hydroxyphenylglyoxylate => 4-Hydroxybenzaldehyde. 4-Hydroxyphenylglyoxylate <=> 4-Hydroxybenzaldehyde + CO2 (R02672, EC 4.1.1.7). Catalysed by benzoylformate decarboxylase: V8F66_15390, mdlC (V8F66_20755).
- Links Ferulate and Feruloyl-CoA. Ferulate + CoA + ATP <=> Feruloyl-CoA + Products of ATP breakdown (R05744, EC 6.2.1.34). Catalysed by trans-feruloyl-CoA synthase: V8F66_21020.
- (S)-Mandelate => alpha-Oxo-benzeneacetic acid. (S)-Mandelate + FMN <=> alpha-Oxo-benzeneacetic acid + Reduced FMN (R07664, EC 1.1.99.31). Catalysed by (S)-mandelate dehydrogenase: V8F66_07235, V8F66_20750.
- alpha-Oxo-benzeneacetic acid => Benzaldehyde. alpha-Oxo-benzeneacetic acid <=> Benzaldehyde + CO2 (R01764, EC 4.1.1.7). Catalysed by benzoylformate decarboxylase: V8F66_15390, mdlC.
- Benzaldehyde => Benzoate. Benzaldehyde + NAD+ + H2O <=> Benzoate + NADH + H+ (R01419, EC 1.2.1.28). Catalysed by benzaldehyde dehydrogenase (NAD): V8F66_20725.
- Phenol => Catechol. Phenol + Oxygen + NADPH + H+ <=> Catechol + NADP+ + H2O (R00815, EC 1.14.13.7). Catalysed by phenol 2-monooxygenase (NADPH): V8F66_21210.
- Phenol => 4-Hydroxybenzoate. 4-Hydroxybenzoate <=> Phenol + CO2 (R01238, EC 4.1.1.61). Catalysed by flavin prenyltransferase: V8F66_12320.
- Benzamide => Benzoate. Benzamide + H2O <=> Benzoate + Ammonia (R05590, EC 3.5.1.4). Catalysed by amidase: V8F66_20200, V8F66_20960.
- 3-Hydroxy-5-oxohexanoate => 3-Hydroxy-5-oxohexanoyl-CoA. 3-Hydroxy-5-oxohexanoate + Acetyl-CoA <=> 3-Hydroxy-5-oxohexanoyl-CoA + Acetate (R07832, EC 2.8.3.8). Catalysed by acetate CoA/acetoacetate CoA-transferase alpha subunit: V8F66_01165.
- 5,5'-Dehydrodivanillate => 2,2',3-Trihydroxy-3'-methoxy-5,5'-dicarboxybiphenyl. 5,5'-Dehydrodivanillate + Oxygen + NADPH + H+ <=> 2,2',3-Trihydroxy-3'-methoxy-5,5'-dicarboxybiphenyl + NADP+ + H2O + Formaldehyde (R09275). Catalysed by 5,5'-dehydrodivanillate O-demethylase oxygenase subunit: V8F66_21065.
